One subsystem of 1206729.4 (emmamglass/ProbioticsAndWomensHealth), a genome-scale metabolic model of Nocardia exalbida NBRC 100660: 3 reactions and 5 genes.
The model file names no subsystems; reactions are grouped by the subsystem or pathway that their identifiers have in BiGG, VMH, KEGG or MetaCyc, so a group may be only a fragment of its pathway.
The model names genes by KEGG entries, such as nbr:O3I_027915. These are probably homologs, not this organism's own genes.

1. 1-deoxy-1-imino-D-erythrose 4-phosphate synthase, EC 2.2.1.1
   Aminofructose 6-phosphate + ribose-5-phosphate ⇌ Iminoerythrose 4-phosphate + Sedoheptulose7-phosphate  (cytosol)
   Genes: nbr:O3I_027915 or rfa:A3L23_04943 or apv:Apar_0129

2. R09854
   N-desmethyl-4,5-desepoxy-maytansinol + Isobutyryl-CoA ⇌ N-demethyl--4,5-desepoxy-ansamitocin P-3 + CoA  (cytosol)
   Genes: apre:CNX65_16235

3. S-adenosyl-L-methionine:N-demethylansamitocin-P-3 N-methyltransferase, EC 2.1.1.-
   N-demethyl-AP-3 + S-Adenosyl-L-methionine ⇌ C15003P3 + S-Adenosyl-homocysteine + H+  (cytosol)
   Genes: apre:CNX65_16190

Subsystem: Biosynthesis of ansamycins